Pathway: Phenylalanine metabolism - Brevibacillus formosus
KEGG pathway bfm00360
Organism: Brevibacillus formosus (Prokaryotes > Bacteria > Bacilli > Brevibacillus)
Projected from a reference pathway through KEGG orthologs, so not all of it need apply to this organism.
Class: Metabolism > Amino acid metabolism

Phenylacetate degradation, phenylaxetate => acetyl-CoA/succinyl-CoA (module M00878, partly present)
Step 1: Phenylacetic acid => Phenylacetyl-CoA. ATP + Phenylacetic acid + CoA <=> AMP + Diphosphate + Phenylacetyl-CoA (R02539, EC 6.2.1.30). Catalysed by phenylacetate-CoA ligase: BP422_20780.
Step 2: Phenylacetyl-CoA => 2-(1,2-Epoxy-1,2-dihydrophenyl)acetyl-CoA. Phenylacetyl-CoA + Oxygen + NADPH + H+ <=> 2-(1,2-Epoxy-1,2-dihydrophenyl)acetyl-CoA + H2O + NADP+ (R09838, EC 1.14.13.149). Catalysed by ring-1,2-phenylacetyl-CoA epoxidase subunit PaaA: BP422_20705; ring-1,2-phenylacetyl-CoA epoxidase subunit PaaB: BP422_20700; ring-1,2-phenylacetyl-CoA epoxidase subunit PaaC: BP422_20695; ring-1,2-phenylacetyl-CoA epoxidase subunit PaaD: BP422_20690.
Step 3: 2-(1,2-Epoxy-1,2-dihydrophenyl)acetyl-CoA <=> 2-Oxepin-2(3H)-ylideneacetyl-CoA (R09837, EC 5.3.3.18). Catalysed by 2-(1,2-epoxy-1,2-dihydrophenyl)acetyl-CoA isomerase: BP422_14065, BP422_20770.
Step 4: 2-Oxepin-2(3H)-ylideneacetyl-CoA => 3-Oxo-5,6-dehydrosuberyl-CoA semialdehyde. Reaction R09836. No gene is listed for this step.
Step 5: 3-Oxo-5,6-dehydrosuberyl-CoA semialdehyde => 3-Oxo-5,6-dehydrosuberyl-CoA. Reaction R09820. No gene is listed for this step.
Step 6: 3-Oxo-5,6-dehydrosuberyl-CoA => 5-Carboxy-2-pentenoyl-CoA. 3-Oxo-5,6-dehydrosuberyl-CoA + CoA <=> 5-Carboxy-2-pentenoyl-CoA + Acetyl-CoA (R09839, EC 2.3.1.223). Catalysed by 2-(1,2-epoxy-1,2-dihydrophenyl)acetyl-CoA isomerase: BP422_14065, BP422_20770.
Step 7: 5-Carboxy-2-pentenoyl-CoA => (3S)-3-Hydroxyadipyl-CoA. 5-Carboxy-2-pentenoyl-CoA + H2O <=> (3S)-3-Hydroxyadipyl-CoA (R06942, EC 4.2.1.17). Catalysed by enoyl-CoA hydratase: BP422_20775.
Step 8: (3S)-3-Hydroxyadipyl-CoA => 3-Oxoadipyl-CoA. (3S)-3-Hydroxyadipyl-CoA + NAD+ <=> 3-Oxoadipyl-CoA + NADH + H+ (R06941, EC 1.1.1.157). Catalysed by 3-hydroxybutyryl-CoA dehydrogenase: BP422_01135, BP422_09935, BP422_20760, BP422_20765, BP422_23165.
Step 9: 3-Oxoadipyl-CoA => Succinyl-CoA. Reaction R00829. No gene is listed for this step.

Further reactions
- 2-Hydroxy-2,4-pentadienoate => 4-Hydroxy-2-oxopentanoate. 2-Hydroxy-2,4-pentadienoate + H2O <=> 4-Hydroxy-2-oxopentanoate (R02601, EC 4.2.1.80). Catalysed by 2-keto-4-pentenoate hydratase: BP422_09710.
- 4-Hydroxy-2-oxopentanoate => Acetaldehyde. Acetaldehyde + Pyruvate <=> 4-Hydroxy-2-oxopentanoate (R00750, EC 4.1.3.39). Catalysed by 4-hydroxy 2-oxovalerate aldolase: BP422_09720.
- Acetaldehyde <=> Acetyl-CoA. Acetaldehyde + CoA + NAD+ <=> Acetyl-CoA + NADH + H+ (R00228, EC 1.2.1.10). Catalysed by acetaldehyde dehydrogenase: BP422_09715.
- Phenylacetyl-CoA => Phenylacetic acid. Phenylacetyl-CoA + H2O <=> Phenylacetic acid + CoA (R09840, EC 3.1.2.-). Catalysed by acyl-CoA thioesterase: BP422_20795.
- Phenylpyruvate <=> L-Phenylalanine. L-Phenylalanine + 2-Oxoglutarate <=> Phenylpyruvate + L-Glutamate (R00694, EC 2.6.1.9). Catalysed by histidinol-phosphate aminotransferase: BP422_07610.
- Phenylpyruvate => 2-Hydroxyphenylacetate. Phenylpyruvate + Oxygen <=> 2-Hydroxyphenylacetate + CO2 (R01372, EC 1.13.11.27). Catalysed by 4-hydroxyphenylpyruvate dioxygenase: BP422_17335.
- D-Phenylalanine <=> Phenylpyruvate. D-Phenylalanine + 2-Oxoglutarate <=> Phenylpyruvate + D-Glutamate (R01582, EC 2.6.1.21). Catalysed by D-alanine transaminase: BP422_06710.
- L-Phenylalanine => Phenylpyruvate. L-Phenylalanine + H2O + Oxygen <=> Phenylpyruvate + Ammonia + Hydrogen peroxide (R00689, EC 1.4.3.2). Catalysed by L-amino-acid oxidase: BP422_15240.
- 2-Phenylacetamide => Phenylacetic acid. 2-Phenylacetamide + H2O <=> Phenylacetic acid + Ammonia (R02540, EC 3.5.1.4). Catalysed by amidase: BP422_07935, BP422_21110.
- L-Phenylalanine => 2-Phenylacetamide. L-Phenylalanine + Oxygen <=> 2-Phenylacetamide + CO2 (R00698, EC 1.11.1.21). Catalysed by catalase-peroxidase: BP422_09460.
- Phenethylamine <=> Phenylacetaldehyde. Phenethylamine + Oxygen + H2O <=> Phenylacetaldehyde + Ammonia + Hydrogen peroxide (R02613, EC 1.4.3.4). Catalysed by monoamine oxidase: BP422_15240.

Compounds on the reference map, across all species
Pyruvate; Acetyl-CoA; Succinate; L-Phenylalanine; L-Tyrosine; Acetaldehyde; Succinyl-CoA; Fumarate; Phenylpyruvate; trans-Cinnamate; Benzoyl-CoA; Phenylacetyl-CoA; 2-Hydroxy-2,4-pentadienoate; Phenylacetaldehyde; 4-Hydroxyphenylacetate; 3-(2-Hydroxyphenyl)propanoate; trans-2-Hydroxycinnamate; alpha-Oxo-benzeneacetic acid; 3-Oxoadipyl-CoA; D-Phenylalanine; 2-Phenylacetamide; 2-Hydroxy-3-phenylpropenoate; N-Acetyl-L-phenylalanine; 4-Hydroxy-2-oxopentanoate; 3-(2,3-Dihydroxyphenyl)propanoate; Phenylacetylglutamine; 2-Hydroxy-6-oxonona-2,4-diene-1,9-dioate; Phenethylamine; 3-Hydroxyphenylacetate; Phenylacetylglycine; Phenyllactate; Phenylpropanoate; 2-Hydroxyphenylacetate; Phenylethyl alcohol; 2,6-Dihydroxyphenylacetate; Phenylacetic acid; 3-(3-Hydroxyphenyl)propanoic acid; cis-3-(Carboxy-ethyl)-3,5-cyclo-hexadiene-1,2-diol; trans-3-Hydroxycinnamate; cis-3-(3-Carboxyethenyl)-3,5-cyclohexadiene-1,2-diol; trans-2,3-Dihydroxycinnamate; 2-Hydroxy-6-ketononatrienedioate; 5-Carboxy-2-pentenoyl-CoA; (3S)-3-Hydroxyadipyl-CoA; Phenylglyoxylyl-CoA; 3-Oxo-5,6-dehydrosuberyl-CoA; 3-Oxo-5,6-dehydrosuberyl-CoA semialdehyde; 2-Oxepin-2(3H)-ylideneacetyl-CoA; 2-(1,2-Epoxy-1,2-dihydrophenyl)acetyl-CoA; Polyporic acid; Ascocorynin

Related pathways
- Glycolysis / Gluconeogenesis; Citrate cycle (TCA cycle); Tyrosine metabolism; Benzoate degradation; Phenylalanine, tyrosine and tryptophan biosynthesis; Styrene degradation
